Organism: Rattus norvegicus (translated from human by orthology)

Regulation collected from pathway and interaction resources:
Jun (Transcription factor Jun) activates [this gene product] [HINT, KEGG, Wang; PMID 25609649, 29020630, 33961781, 35271311]
Csnk2a1 (Casein kinase II subunit alpha) activates [this gene product] [PhosphoSite, SIGNOR, iPTMnet; PMID 16687504, 17241283]
Signalling regulators without a cited paper, each activates [this gene product]: A0A8I6A5V4, A6HB98, A6JJ80, A6K8V8, Arf4, Bdnf, Cops5, Ddit3, Edn1, Faslg, Ifnb1, Il18, Il2, Il6, Mapk1, Nelfb, Pkd1, Pld2, Reg4, Spp1, Th, Tnf, Zcchc12, Zcchc18 [Wang]
Signalling regulators without a cited paper, each inhibits [this gene product]: Il10, Ilk [Wang]
A6JIQ4 induces transcription of [this gene product] [ENCODE-proximal, ExTRI, GEREDB, NTNU.Curated, Pavlidis2021, ReMap, DoRothEA confidence D; PMID 10925151, 22649236]
Creb1 (Cyclic AMP-responsive element-binding protein 1) induces transcription of [this gene product] [ExTRI, GEREDB, HOCOMOCO, KEGG, NTNU.Curated, Pavlidis2021, DoRothEA confidence C; PMID 11739600, 22649236]
Fos (Protein c-Fos) induces transcription of [this gene product] [ARACNe-GTEx, ExTRI, GEREDB, KEGG, PAZAR, DoRothEA confidence D; PMID 1741260, 22349397]
A0A0G2JSI8 regulates transcription of [this gene product] [HTRIdb; PMID 20610535]
Esr1 induces transcription of [this gene product] [ExTRI, NTNU.Curated; PMID 19574399]
[this gene product] ([this gene product]) represses transcription of [this gene product] [ExTRI, NTNU.Curated; PMID 1741260]
Rela induces transcription of [this gene product] [HTRI, HTRIdb, DoRothEA confidence D; PMID 20018891]
Sp1 (Transcription factor Sp1) induces transcription of [this gene product] [ExTRI, NTNU.Curated; PMID 21820506]
Phosphorylation at Ser27 by Csnk2a2 [SIGNOR; PMID 17241283]; Csnk2a1 [PhosphoSite, SIGNOR; PMID 17241283]; Camk2a [PhosphoSite]
Phosphorylation at Thr149 by Camk2a [PhosphoSite]
Binding partners, no direction known: A0A0G2K331 [KEGG]; A6K0T7 [HINT, HuRI; PMID 33961781]; Atf2 [HINT, HuRI, IntAct; PMID 33961781, 32296183]; [this gene product] [HINT, NetPath; PMID 28981703, 32542236, 18048365]; Jund [CancerCellMap, Cui2007, HINT, HPRD, NetPath, SPIKE, Wang; PMID 10942775, 28981703, 33961781, 36039764]; Smad3 [NetPath, Wang; PMID 10942775]; Smad4 [NetPath, Wang; PMID 10942775]

Target: Fosb
Identifier: D3ZLB7
Protein name: Protein FosB